Pathway: Pyrimidine metabolism - Thermovibrio ammonificans
KEGG pathway tam00240
Organism: Thermovibrio ammonificans (Prokaryotes > Bacteria > Aquificota > Thermovibrio)
The steps and any description are KEGG's general ones. This genome's genes are matched to them by orthology.
Class: Metabolism > Nucleotide metabolism

Pyrimidine deoxyribonucleotide biosynthesis, UDP => dTTP (module M00938, complete in this genome)
1. UDP => dUDP. dUDP + Thioredoxin disulfide + H2O <=> Thioredoxin + UDP (R02018, EC 1.17.4.1). Catalysed by ribonucleoside-diphosphate reductase alpha chain: Theam_1554, Theam_0985; ribonucleoside-diphosphate reductase beta chain: Theam_1552.
2. dUDP <=> dUTP. ATP + dUDP <=> ADP + dUTP (R02331, EC 2.7.4.6). Catalysed by nucleoside-diphosphate kinase: Theam_0815.
3. dUTP => dUMP. dUTP + H2O <=> dUMP + Diphosphate (R02100, EC 3.6.1.23). Catalysed by dUTP diphosphatase: Theam_0247.
4. dUMP => dTMP. 5,10-Methylenetetrahydrofolate + dUMP + NADPH + H+ <=> Tetrahydrofolate + dTMP + NADP+ (R06613, EC 2.1.1.148). Catalysed by thymidylate synthase (FAD): Theam_0773.
5. dTMP => dTDP. ATP + dTMP <=> ADP + dTDP (R02094, EC 2.7.4.9). Catalysed by dTMP kinase: Theam_0412.
6. dTDP <=> dTTP. ATP + dTDP <=> ADP + dTTP (R02093, EC 2.7.4.6). Catalysed by nucleoside-diphosphate kinase: Theam_0815.

Pyrimidine ribonucleotide biosynthesis, UMP => UDP/UTP,CDP/CTP (module M00052, complete in this genome)
1. UMP <=> UDP. ATP + UMP <=> ADP + UDP (R00158, EC 2.7.4.22). Catalysed by uridylate kinase: Theam_0089.
2. UDP <=> UTP. ATP + UDP <=> ADP + UTP (R00156, EC 2.7.4.6). Catalysed by nucleoside-diphosphate kinase: Theam_0815.
3. UTP => CTP. ATP + UTP + Ammonia <=> ADP + Orthophosphate + CTP (R00571, EC 6.3.4.2). Catalysed by CTP synthase: Theam_0718. Alternatively: ATP + UTP + L-Glutamine + H2O <=> ADP + Orthophosphate + CTP + L-Glutamate (R00573, EC 6.3.4.2). Catalysed by CTP synthase: Theam_0718.
4. CTP <=> CDP. ATP + CDP <=> ADP + CTP (R00570, EC 2.7.4.6). Catalysed by nucleoside-diphosphate kinase: Theam_0815.

Deoxyribonucleotide biosynthesis, ADP/GDP/CDP/UDP => dATP/dGTP/dCTP/dUTP (module M00053, complete in this genome)
1. ADP => dADP. dADP + Thioredoxin disulfide + H2O <=> Thioredoxin + ADP (R02017, EC 1.17.4.1). Catalysed by ribonucleoside-diphosphate reductase alpha chain: Theam_1554, Theam_0985; ribonucleoside-diphosphate reductase beta chain: Theam_1552.
2. dADP => dATP. ATP + dADP <=> ADP + dATP (R01137, EC 2.7.4.6). Catalysed by nucleoside-diphosphate kinase: Theam_0815.
3. New starting compound: GDP => dGDP. dGDP + Thioredoxin disulfide + H2O <=> GDP + Thioredoxin (R02019, EC 1.17.4.1). Catalysed by ribonucleoside-diphosphate reductase alpha chain: Theam_1554, Theam_0985; ribonucleoside-diphosphate reductase beta chain: Theam_1552.
4. dGDP => dGTP. ATP + dGDP <=> ADP + dGTP (R01857, EC 2.7.4.6). Catalysed by nucleoside-diphosphate kinase: Theam_0815.
5. New starting compound: CDP => dCDP. dCDP + Thioredoxin disulfide + H2O <=> Thioredoxin + CDP (R02024, EC 1.17.4.1). Catalysed by ribonucleoside-diphosphate reductase alpha chain: Theam_1554, Theam_0985; ribonucleoside-diphosphate reductase beta chain: Theam_1552.
6. dCDP <=> dCTP. ATP + dCDP <=> ADP + dCTP (R02326, EC 2.7.4.6). Catalysed by nucleoside-diphosphate kinase: Theam_0815.
7. New starting compound: UDP => dUDP. Reaction R02018 (Theam_1554, Theam_0985, Theam_1552), as in step 1 of module M00938.
8. dUDP <=> dUTP. Reaction R02331 (Theam_0815), as in step 2 of module M00938.

De novo pyrimidine biosynthesis, glutamine (+ PRPP) => UMP (module M00051, partly present)
1. L-Glutamine => Carbamoyl phosphate. 2 ATP + L-Glutamine + HCO3- + H2O <=> 2 ADP + Orthophosphate + L-Glutamate + Carbamoyl phosphate (R00575, EC 6.3.5.5). Catalysed by carbamoyl-phosphate synthase large subunit: Theam_1567, Theam_0936; carbamoyl-phosphate synthase small subunit: Theam_0237.
2. Carbamoyl phosphate => N-Carbamoyl-L-aspartate. Carbamoyl phosphate + L-Aspartate <=> Orthophosphate + N-Carbamoyl-L-aspartate (R01397, EC 2.1.3.2). Catalysed by aspartate carbamoyltransferase catalytic subunit: Theam_1328.
3. N-Carbamoyl-L-aspartate <=> (S)-Dihydroorotate. (S)-Dihydroorotate + H2O <=> N-Carbamoyl-L-aspartate (R01993, EC 3.5.2.3). Catalysed by dihydroorotase: Theam_1330.
4. (S)-Dihydroorotate <=> Orotate. (S)-Dihydroorotate + NAD+ <=> Orotate + H+ + NADH (R01869, EC 1.3.1.14). Catalysed by dihydroorotate dehydrogenase electron transfer subunit: Theam_1404; dihydroorotate dehydrogenase (NAD+) catalytic subunit: Theam_0159.
5. Orotate + 5-Phospho-alpha-D-ribose 1-diphosphate <=> Orotidine 5'-phosphate. Orotidine 5'-phosphate + Diphosphate <=> Orotate + 5-Phospho-alpha-D-ribose 1-diphosphate (R01870, EC 2.4.2.10). Catalysed by orotate phosphoribosyltransferase: Theam_0080.
6. Orotidine 5'-phosphate => UMP. Orotidine 5'-phosphate <=> UMP + CO2 (R00965, EC 4.1.1.23). Catalysed by orotidine-5'-phosphate decarboxylase: Theam_0189.

Further reactions
Uracil => UMP. UMP + Diphosphate <=> Uracil + 5-Phospho-alpha-D-ribose 1-diphosphate (R00966, EC 2.4.2.9). Catalysed by uracil phosphoribosyltransferase: Theam_0571.
UMP => Uridine. UMP + H2O <=> Uridine + Orthophosphate (R00963, EC 3.1.3.5). Catalysed by 5'/3'-nucleotidase: Theam_1712.
Uridine <=> Uracil. Uridine + Orthophosphate <=> Uracil + alpha-D-Ribose 1-phosphate (R01876, EC 2.4.2.2). Catalysed by pyrimidine-nucleoside phosphorylase: Theam_0106.
dUMP => dUDP. ATP + dUMP <=> ADP + dUDP (R02098, EC 2.7.4.9). Catalysed by dTMP kinase: Theam_0412.
dUMP => Deoxyuridine. dUMP + H2O <=> Deoxyuridine + Orthophosphate (R02102, EC 3.1.3.5). Catalysed by 5'/3'-nucleotidase: Theam_1712.
Deoxyuridine <=> Uracil. Deoxyuridine + Orthophosphate <=> Uracil + 2-Deoxy-D-ribose 1-phosphate (R02484, EC 2.4.2.2). Catalysed by pyrimidine-nucleoside phosphorylase: Theam_0106.
dTMP => Thymidine. dTMP + H2O <=> Thymidine + Orthophosphate (R01569, EC 3.1.3.5). Catalysed by 5'/3'-nucleotidase: Theam_1712.
Thymidine <=> Thymine + 2-Deoxy-D-ribose 1-phosphate. Thymidine + Orthophosphate <=> Thymine + 2-Deoxy-D-ribose 1-phosphate (R01570, EC 2.4.2.2). Catalysed by pyrimidine-nucleoside phosphorylase: Theam_0106.
dTTP => dTMP. dTTP + H2O <=> dTMP + Diphosphate (R11323, EC 3.6.1.9, 3.6.1.-). Catalysed by nucleoside triphosphate diphosphatase: Theam_1519; nucleoside triphosphate pyrophosphatase: Theam_0613.
UTP => UMP. UTP + H2O <=> UMP + Diphosphate (R00662, EC 3.6.1.9, 3.6.1.-). Catalysed by nucleoside triphosphate diphosphatase: Theam_1519; nucleoside triphosphate pyrophosphatase: Theam_0613.
CTP => CMP. CTP + H2O <=> CMP + Diphosphate (R00515, EC 3.6.1.9, 3.6.1.-). Catalysed by nucleoside triphosphate diphosphatase: Theam_1519; nucleoside triphosphate pyrophosphatase: Theam_0613.
Cytosine <=> Cytidine. Cytidine + Orthophosphate <=> Cytosine + alpha-D-Ribose 1-phosphate (R02296, EC 2.4.2.2). Catalysed by pyrimidine-nucleoside phosphorylase: Theam_0106.
Cytidine => CMP. ATP + Cytidine <=> ADP + CMP (R00513, EC 2.7.1.213). Catalysed by nucleoside kinase: Theam_1686.
CMP => Cytidine. CMP + H2O <=> Cytidine + Orthophosphate (R00511, EC 3.1.3.5). Catalysed by 5'/3'-nucleotidase: Theam_1712.
CMP <=> CDP. ATP + CMP <=> ADP + CDP (R00512, EC 2.7.4.25). Catalysed by CMP/dCMP kinase: Theam_1189.
dCMP => dUMP. dCMP + H2O <=> dUMP + Ammonia (R01663, EC 3.5.4.12). Catalysed by dCMP deaminase: Theam_0774.
dCMP => Deoxycytidine. dCMP + H2O <=> Deoxycytidine + Orthophosphate (R01664, EC 3.1.3.5). Catalysed by 5'/3'-nucleotidase: Theam_1712.
dCMP <=> dCDP. ATP + dCMP <=> ADP + dCDP (R01665, EC 2.7.4.25). Catalysed by CMP/dCMP kinase: Theam_1189.
2'-Deoxy-5-hydroxymethylcytidine-5'-diphosphate => 2'-Deoxy-5-hydroxymethylcytidine-5'-triphosphate. 2'-Deoxy-5-hydroxymethylcytidine-5'-diphosphate + ATP <=> 2'-Deoxy-5-hydroxymethylcytidine-5'-triphosphate + ADP (R00139, EC 2.7.4.6). Catalysed by nucleoside-diphosphate kinase: Theam_0815.
Deoxycytidine => Deoxyuridine. Deoxycytidine + H2O <=> Deoxyuridine + Ammonia (R02485, EC 3.5.4.5). Catalysed by cytidine deaminase: Theam_0324.
Cytidine => Uridine. Cytidine + H2O <=> Uridine + Ammonia (R01878, EC 3.5.4.5). Catalysed by cytidine deaminase: Theam_0324.
2',3'-Cyclic UMP => 3'-UMP. 2',3'-Cyclic UMP + H2O <=> 3'-UMP (R03538, EC 3.1.4.16). Catalysed by 2',3'-cyclic-nucleotide 2'-phosphodiesterase: Theam_1260.
3'-UMP => Uridine. 3'-UMP + H2O <=> Uridine + Orthophosphate (R01877, EC 3.1.3.6). Catalysed by 5'/3'-nucleotidase: Theam_1712.
2',3'-Cyclic CMP => 3'-CMP. 2',3'-Cyclic CMP + H2O <=> 3'-CMP (R03929, EC 3.1.4.16). Catalysed by 2',3'-cyclic-nucleotide 2'-phosphodiesterase: Theam_1260.
3'-CMP => Cytidine. 3'-CMP + H2O <=> Cytidine + Orthophosphate (R02370, EC 3.1.3.6). Catalysed by 5'/3'-nucleotidase: Theam_1712.

Compounds on the reference map, across all species
UDP; DNA; RNA; CMP; CTP; L-Glutamine; UTP; Urea; beta-Alanine; UMP; Uracil; CDP; 5-Phospho-alpha-D-ribose 1-diphosphate; Carbamoyl phosphate; Thymine; Thymidine; 3-Oxopropanoate; dCMP; Orotate; Uridine; (S)-Dihydroorotate; dTDP; dTMP; dUMP; Cytosine; Malonate; 5,6-Dihydrouracil; N-Carbamoyl-L-aspartate; dCTP; dTTP; dUTP; Cytidine; Deoxyuridine; 2-Deoxy-D-ribose 1-phosphate; dCDP; Barbiturate; Deoxycytidine; 3',5'-Cyclic CMP; 3-Hydroxypropanoate; Orotidine 5'-phosphate; Pseudouridine 5'-phosphate; (R)-3-Amino-2-methylpropanoate; dUDP; 3'-UMP; Carbamate; Pseudouridine; Methylmalonate; 2',3'-Cyclic CMP; 2',3'-Cyclic UMP; 5-Methylcytosine; 3-Ureidopropionate; 5-Hydroxymethyldeoxycytidylate; 5-Methylbarbiturate; 3'-CMP; P1,P4-Bis(5'-uridyl) tetraphosphate; 2'-Deoxy-5-hydroxymethylcytidine-5'-diphosphate; 2'-Deoxy-5-hydroxymethylcytidine-5'-triphosphate; 3-Oxo-3-ureidopropanoate; (Z)-3-Ureidoacrylate peracid; (Z)-3-Peroxyaminoacrylate; Aminoacrylate; Ureidoacrylate; 3-Oxo-3-ureidoisobutyrate; (R)-5,6-Dihydrothymine; (R)-3-Ureidoisobutyrate; 3',5'-Cyclic UMP

Modules complete in this genome
Pyrimidine ribonucleotide biosynthesis, UMP => UDP/UTP,CDP/CTP (M00052)
Deoxyribonucleotide biosynthesis, ADP/GDP/CDP/UDP => dATP/dGTP/dCTP/dUTP (M00053)
Pyrimidine deoxyribonucleotide biosynthesis, UDP => dTTP (M00938)

Related pathways
Pentose phosphate pathway; Arginine biosynthesis; Alanine, aspartate and glutamate metabolism; Valine, leucine and isoleucine degradation; beta-Alanine metabolism
